PYCR1: predicted functional interactions
Reactome functional interaction network. Organism: Homo sapiens.

- PYCR1 has a predicted functional interaction (classifier score) with PYCR2 (0.95).